One subsystem of Path2Models BMID000000141357, a genome-scale metabolic model of Methylovorus sp. (strain MP688): 1 reaction and 1 gene.
The model assigns no subsystems; reactions are grouped by the KEGG pathway of their KEGG reaction, so a group may be only a fragment of its pathway. Arrows are two-way because the pipeline did not curate directions.

reaction | equation | compartment | EC | gene rule | PMID
Linoleoyl-CoA,hydrogen-donor:oxygen oxidoreductase | 2 H2O + gamma-linolenate + an oxidized electron acceptor ⇌ AH2 + linoleate + dioxygen | intracellular | 1.14.19.-, 1.14.19.3 | MetaCyc_GHJT_350_MONOMER | -

Subsystem: Linoleic acid metabolism